Organism: Oryza sativa Japonica Group
Source: MapMan bin assignment (MapMan store resource 541)

Genes assigned to this bin (3):
- LOC4332389 (protein TOC75, chloroplastic-like)
- LOC4349609 (protein TOC75, chloroplastic-like)
- LOC_Os12g02385

MapMan bin: Protein translocation > chloroplast > outer envelope TOC translocation system > translocation channel (Toc75-III)
Identifier: 23.1.2.1
Parent bin: Protein translocation > chloroplast > outer envelope TOC translocation system
